MapMan bin: External stimuli response > salinity > SOS (Salt Overly Sensitive) signalling pathway > SOS3-SOS2 signalling > calcium-dependent SOS2 activator (SOS3)
Species: Solanum lycopersicum
Database: MapMan bin assignment (PLAZA 5.0)
Identifier: 26.6.1.1.1
Parent bin: External stimuli response > salinity > SOS (Salt Overly Sensitive) signalling pathway > SOS3-SOS2 signalling

Genes assigned to this bin (2):
- cbl (calcium sensor calcineurin B-like)
- LOC101258661 (calcineurin B-like protein 4)
